A KEGG organism pathway
Organism: Ruegeria sp. THAF33 (Prokaryotes > Bacteria > Alphaproteobacteria > Ruegeria)
Genes are placed on KEGG's reference pathway by orthology. The organism may not use every step.

[Reaction sequence 1]
1) Uracil <=> 5,6-Dihydrouracil. 5,6-Dihydrouracil + NAD+ <=> Uracil + NADH + H+ (R00977, EC 1.3.1.1). Catalysed by dihydropyrimidine dehydrogenase (NAD+) subunit PreT: preT (FIU92_06010); dihydropyrimidine dehydrogenase (NAD+) subunit PreA: preA (FIU92_06020).
2) 5,6-Dihydrouracil <=> 3-Ureidopropionate. 5,6-Dihydrouracil + H2O <=> 3-Ureidopropionate (R02269, EC 3.5.2.2). Catalysed by dihydropyrimidinase: dht (FIU92_06035).
3) 3-Ureidopropionate <=> beta-Alanine. 3-Ureidopropionate + H2O <=> beta-Alanine + CO2 + Ammonia (R00905, EC 3.5.1.6). Catalysed by beta-ureidopropionase / N-carbamoyl-L-amino-acid hydrolase: amaB2 (FIU92_14980), amaB1 (FIU92_06030).
4) New starting compound: Thymine => (R)-5,6-Dihydrothymine. (R)-5,6-Dihydrothymine + NAD+ <=> Thymine + NADH + H+ (R11026, EC 1.3.1.1). Catalysed by dihydropyrimidine dehydrogenase (NAD+) subunit PreT: preT; dihydropyrimidine dehydrogenase (NAD+) subunit PreA: preA.
5) (R)-5,6-Dihydrothymine => (R)-3-Ureidoisobutyrate. (R)-5,6-Dihydrothymine + H2O <=> (R)-3-Ureidoisobutyrate (R03055, EC 3.5.2.2). Catalysed by dihydropyrimidinase: dht.
6) (R)-3-Ureidoisobutyrate => (R)-3-Amino-2-methylpropanoate. (R)-3-Ureidoisobutyrate + H2O <=> (R)-3-Amino-2-methylpropanoate + CO2 + Ammonia (R04666, EC 3.5.1.6). Catalysed by beta-ureidopropionase / N-carbamoyl-L-amino-acid hydrolase: amaB2, amaB1.

[Further reactions]
- Propenoyl-CoA <=> 3-Hydroxypropionyl-CoA. 3-Hydroxypropionyl-CoA <=> Propenoyl-CoA + H2O (R03045, EC 4.2.1.17). Catalysed by 3-hydroxyacyl-CoA dehydrogenase / enoyl-CoA hydratase / 3-hydroxybutyryl-CoA epimerase: fadJ (FIU92_04555).
- 3-Oxopropanoate => Acetyl-CoA. 3-Oxopropanoate + CoA + NAD+ <=> Acetyl-CoA + CO2 + NADH + H+ (R00705, EC 1.2.1.18, 1.2.1.27). Catalysed by malonate-semialdehyde dehydrogenase (acetylating) / methylmalonate-semialdehyde dehydrogenase: mmsA (FIU92_06965).
- 3-Oxopropanoate => Acetyl-CoA. 3-Oxopropanoate + CoA + NADP+ <=> Acetyl-CoA + CO2 + NADPH + H+ (R00706, EC 1.2.1.18). Catalysed by malonate-semialdehyde dehydrogenase (acetylating) / methylmalonate-semialdehyde dehydrogenase: mmsA.
- beta-Alanine => Pantothenate. ATP + (R)-Pantoate + beta-Alanine <=> AMP + Diphosphate + Pantothenate (R02473, EC 6.3.2.1). Catalysed by pantoate--beta-alanine ligase: panC (FIU92_15540).
- 3-Aminopropanal => beta-Alanine. 3-Aminopropanal + NAD+ + H2O <=> beta-Alanine + NADH + H+ (R00904, EC 1.2.1.3). Catalysed by aldehyde dehydrogenase (NAD+): aldA2 (FIU92_15095), ald3 (FIU92_15250), puuC2 (FIU92_15505).
- 4-Aminobutyraldehyde => 4-Aminobutanoate. 4-Aminobutyraldehyde + NAD+ + H2O <=> 4-Aminobutanoate + NADH + H+ (R02549, EC 1.2.1.19, 1.2.1.3). Catalysed by aldehyde dehydrogenase (NAD+): aldA2, ald3, puuC2; aminobutyraldehyde dehydrogenase: prr (FIU92_18620).

[Compounds on the reference map, across all species]
Acetyl-CoA; L-Aspartate; Malonyl-CoA; beta-Alanine; Propanoyl-CoA; Uracil; L-Histidine; 3-Oxopropanoate; Spermidine; 4-Aminobutanoate; Malonate; Carnosine; 5,6-Dihydrouracil; 4-Aminobutyraldehyde; Spermine; Propynoate; Pantothenate; Propenoyl-CoA; 1,3-Diaminopropane; 3-Hydroxypropanoate; N-Acetyl-beta-alanine; beta-Alanyl-N(pi)-methyl-L-histidine; beta-Alanyl-CoA; 3-Ureidopropionate; D-4'-Phosphopantothenate; Quinolinate; beta-Alanyl-L-arginine; beta-Alanyl-L-lysine; 3-Aminopropanal; 3-Hydroxypropionyl-CoA; beta-Nitropropanoate; 3-Aminopropiononitrile

This pathway is beta-Alanine metabolism - Ruegeria sp. THAF33.
KEGG pathway rut00410
Class: Metabolism > Metabolism of other amino acids

[Modules complete in this genome]
- Pyrimidine degradation, uracil => beta-alanine, thymine => 3-aminoisobutanoate (M00046)

[Related pathways]
- Fatty acid biosynthesis; Pyrimidine metabolism; Alanine, aspartate and glutamate metabolism; Arginine and proline metabolism; Cyanoamino acid metabolism; Propanoate metabolism; Pantothenate and CoA biosynthesis
